# Syntrophobotulus glycolicus DSM 8271

Carbohydrate-active enzymes of this genome, by CAZy family (locus or protein name [GenBank protein]).
Taxonomy ID: 645991
Lineage: cellular organisms; Bacteria; Bacillati; Bacillota; Clostridia; Eubacteriales; Desulfitobacteriaceae; Syntrophobotulus; Syntrophobotulus glycolicus
Glycoside Hydrolases (GH) in 8 proteins; GlycosylTransferases (GT) in 44 proteins; Carbohydrate Esterases (CE) in 3 proteins; Carbohydrate-Binding Modules (CBM) in 4 proteins

GH18
  Sgly_2998 [ADY57267.1]
GH23
  Sgly_0140 [ADY54511.1]
  Sgly_2163 [ADY56452.1]
GH65
  Sgly_0723 [ADY55085.1]
GHnc
  Sgly_0529 [ADY54894.1]
GT2
  Sgly_0231 [ADY54602.1]
  Sgly_0569 [ADY54933.1]
  Sgly_0584 [ADY54947.1]
  Sgly_0857 [ADY55206.1]
  Sgly_1550 [ADY55850.1]
  Sgly_1552 [ADY55852.1]
  Sgly_1557 [ADY55857.1]
  Sgly_1565 [ADY55865.1]
  Sgly_1567 [ADY55867.1]
  Sgly_1602 [ADY55900.1]
  Sgly_1646 [ADY55944.1]
  Sgly_1880 [ADY56177.1]
  Sgly_2039 [ADY56332.1]
  Sgly_2482 [ADY56767.1]
  Sgly_3335 [ADY57598.1]
  Sgly_1604 [ADY55902.1]
  Sgly_1609 [ADY55907.1]
  Sgly_2646 (fragment) [ADY56924.1]
GT4
  Sgly_0573 [ADY54937.1]
  Sgly_0858 [ADY55207.1]
  Sgly_1512 [ADY55813.1]
  Sgly_1514 [ADY55815.1]
  Sgly_1601 [ADY55899.1]
  Sgly_1603 [ADY55901.1]
  Sgly_1973 [ADY56268.1]
  Sgly_3001 [ADY57270.1]
  Sgly_3004 [ADY57273.1]
  Sgly_3005 [ADY57274.1]
  Sgly_3263 [ADY57526.1]
GT20
  Sgly_0724 [ADY55086.1]
GT26
  Sgly_3264 [ADY57527.1]
GT28
  Sgly_0648 [ADY55010.1]
  Sgly_1841 [ADY56138.1]
  Sgly_2492 [ADY56777.1]
GT51
  Sgly_0262 [ADY54631.1]
GT84+GH189+GH94
  Sgly_2040 [ADY56333.1]
GT119
  Sgly_0647 [ADY55009.1]
  Sgly_1693 [ADY55990.1]
  Sgly_2466 [ADY56751.1]
  Sgly_2336 [ADY56624.1]
GT121
  Sgly_3002 [ADY57271.1]
GT122
  Sgly_1605 [ADY55903.1]
GTnc
  Sgly_1513 [ADY55814.1]
GTnc+GTnc
  Sgly_1583 [ADY55881.1]
CE4
  Sgly_2079 [ADY56372.1]
  Sgly_2244 [ADY56533.1]
CE7
  Sgly_0270 [ADY54639.1]
CBM22+GH5
  Sgly_1611 [ADY55909.1]
CBM50
  Sgly_3071 [ADY57339.1]
  Sgly_0782 [ADY55139.1]
  Sgly_0915 [ADY55259.1]